# Protein biosynthesis > ribosome biogenesis > rRNA maturation > rRNA methylation > RlmH-type rRNA methyltransferase

Organism: Solanum tuberosum
Source: MapMan bin assignment (Mercator4 v7, UniTato)

Genes assigned to this bin (1):
- Soltu.DM.12G004070

Identifier: 17.1.1.10.16
Parent bin: Protein biosynthesis > ribosome biogenesis > rRNA maturation > rRNA methylation
